Thhalv10011634m.g targets
Eutrema salsugineum, PlantRegMap

Method: promoter scan with the factor's binding motif, no further support

Genes with the motif in their promoter (139):
Thhalv10000341m.g, Thhalv10000463m.g, Thhalv10000507m.g, Thhalv10000551m.g, Thhalv10000564m.g, Thhalv10001465m.g, Thhalv10001507m.g, Thhalv10001878m.g, Thhalv10002026m.g, Thhalv10002628m.g, Thhalv10002775m.g, Thhalv10003124m.g, Thhalv10003299m.g, Thhalv10003380m.g, Thhalv10003384m.g, Thhalv10003582m.g, Thhalv10003943m.g, Thhalv10004036m.g, Thhalv10004056m.g, Thhalv10004067m.g, Thhalv10004190m.g, Thhalv10004607m.g, Thhalv10004820m.g, Thhalv10004940m.g, Thhalv10005070m.g,
Thhalv10005615m.g, Thhalv10005834m.g, Thhalv10006320m.g, Thhalv10006381m.g, Thhalv10006592m.g, Thhalv10006774m.g, Thhalv10006939m.g, Thhalv10006977m.g, Thhalv10007005m.g, Thhalv10007179m.g, Thhalv10007434m.g, Thhalv10007626m.g, Thhalv10007686m.g, Thhalv10007756m.g, Thhalv10007802m.g, Thhalv10007836m.g, Thhalv10007873m.g, Thhalv10008038m.g, Thhalv10008043m.g, Thhalv10008395m.g, Thhalv10008491m.g, Thhalv10008856m.g, Thhalv10009009m.g, Thhalv10009405m.g, Thhalv10009689m.g,
Thhalv10009832m.g, Thhalv10010627m.g, Thhalv10010985m.g, Thhalv10011079m.g, Thhalv10011415m.g, Thhalv10011539m.g, Thhalv10011682m.g, Thhalv10011914m.g, Thhalv10011930m.g, Thhalv10012882m.g, Thhalv10013340m.g, Thhalv10013470m.g, Thhalv10013630m.g, Thhalv10014504m.g, Thhalv10014567m.g, Thhalv10015091m.g, Thhalv10015385m.g, Thhalv10015476m.g, Thhalv10015994m.g, Thhalv10016079m.g, Thhalv10017006m.g, Thhalv10017536m.g, Thhalv10017556m.g, Thhalv10017671m.g, Thhalv10017693m.g,
Thhalv10017710m.g, Thhalv10017724m.g, Thhalv10017756m.g, Thhalv10017769m.g, Thhalv10017884m.g, Thhalv10017896m.g, Thhalv10017912m.g, Thhalv10017932m.g, Thhalv10017946m.g, Thhalv10018244m.g, Thhalv10018248m.g, Thhalv10018524m.g, Thhalv10018543m.g, Thhalv10018585m.g, Thhalv10018920m.g, Thhalv10019225m.g, Thhalv10019517m.g, Thhalv10019570m.g, Thhalv10019757m.g, Thhalv10019809m.g, Thhalv10020550m.g, Thhalv10020706m.g, Thhalv10020996m.g, Thhalv10021060m.g, Thhalv10021779m.g,
Thhalv10022512m.g, Thhalv10022783m.g, Thhalv10022862m.g, Thhalv10023053m.g, Thhalv10023159m.g, Thhalv10023387m.g, Thhalv10023978m.g, Thhalv10024171m.g, Thhalv10024212m.g, Thhalv10024346m.g, Thhalv10024562m.g, Thhalv10024674m.g, Thhalv10024775m.g, Thhalv10025039m.g, Thhalv10025052m.g, Thhalv10025122m.g, Thhalv10025651m.g, Thhalv10026353m.g, Thhalv10026461m.g, Thhalv10026813m.g, Thhalv10026840m.g, Thhalv10027195m.g, Thhalv10027232m.g, Thhalv10027372m.g, Thhalv10027427m.g,
Thhalv10027694m.g, Thhalv10027806m.g, Thhalv10028014m.g, Thhalv10028123m.g, Thhalv10028217m.g, Thhalv10028403m.g, Thhalv10028463m.g, Thhalv10028554m.g, Thhalv10028580m.g, Thhalv10028747m.g, Thhalv10028760m.g, Thhalv10029010m.g, Thhalv10029253m.g, Thhalv10029514m.g
